Organism: Arenibacter troitsensis. Proteins placed by automatic annotation (unreviewed entries).

Sub-pathway: XMP from IMP
Step 1 of 1: IMP dehydrogenase (EC 1.1.1.205). Genes: guaB (SAMN03080602_01209, A0A1X7IY11)
  IMP + NAD(+) + H2O = XMP + NADH + H(+) [RHEA:11708]

Pathway: XMP biosynthesis via de novo pathway (purine metabolism) in Arenibacter troitsensis.
